Coenzyme A biosynthesis in Brumicola pallidula DSM 14239 = ACAM 615

Class: Cofactor biosynthesis. Proteins placed by automatic annotation (unreviewed entries).

Sub-pathway: CoA from (R)-pantothenate
Step 1 of 5: pantothenate kinase (EC 2.7.1.33). Genes: coaX (GPAL_0044, K6YSJ3)
  (R)-pantothenate + ATP = (R)-4'-phosphopantothenate + ADP + H(+) [RHEA:16373]
Step 3 of 5: phosphopantothenoylcysteine decarboxylase (EC 4.1.1.36); phosphopantothenate--cysteine ligase (CTP) (EC 6.3.2.5). Genes: coaBC (GPAL_0059, K6YSK6)
  N-[(R)-4-phosphopantothenoyl]-L-cysteine + H(+) = (R)-4'-phosphopantetheine + CO2 [RHEA:16793]
  (R)-4'-phosphopantothenate + L-cysteine + CTP = N-[(R)-4-phosphopantothenoyl]-L-cysteine + CMP + diphosphate + H(+) [RHEA:19397]
Step 4 of 5: pantetheine-phosphate adenylyltransferase (EC 2.7.7.3). Genes: coaD (GPAL_0069, K6YSL4)
  (R)-4'-phosphopantetheine + ATP + H(+) = 3'-dephospho-CoA + diphosphate [RHEA:19801]
Step 5 of 5: dephospho-CoA kinase (EC 2.7.1.24). Genes: coaE (GPAL_4049, K6ZPU2)
  3'-dephospho-CoA + ATP = ADP + CoA + H(+) [RHEA:18245]
